A KEGG organism pathway
Organism: Mycobacterium pseudoshottsii (Prokaryotes > Bacteria > Actinomycetota > Mycobacterium)
Projected from a reference pathway through KEGG orthologs, so not all of it need apply to this organism.

[Reaction sequence 1]
1. 3-Phospho-D-glycerate => 3-Phosphonooxypyruvate. 3-Phospho-D-glycerate + NAD+ <=> 3-Phosphonooxypyruvate + NADH + H+ (R01513, EC 1.1.1.95). Catalysed by D-3-phosphoglycerate dehydrogenase / 2-oxoglutarate reductase: serA2 (MPSD_12070), serA (MPSD_41260).
2. 3-Phosphonooxypyruvate => O-Phospho-L-serine. O-Phospho-L-serine + 2-Oxoglutarate <=> 3-Phosphonooxypyruvate + L-Glutamate (R04173, EC 2.6.1.52). Catalysed by phosphoserine aminotransferase: serC (MPSD_48090).
3. O-Phospho-L-serine => L-Serine. O-Phospho-L-serine + H2O <=> L-Serine + Orthophosphate (R00582, EC 3.1.3.3). Catalysed by phosphoserine phosphatase: serB2 (MPSD_41890).

[Reaction sequence 2]
1. 5-Amino-6-(1-D-ribitylamino)uracil => 5-Amino-5-(4-hydroxybenzyl)-6-(D-ribitylimino)-5,6-dihydrouracil. 5-Amino-6-(1-D-ribitylamino)uracil + L-Tyrosine + S-Adenosyl-L-methionine <=> 5-Amino-5-(4-hydroxybenzyl)-6-(D-ribitylimino)-5,6-dihydrouracil + Iminoglycine + L-Methionine + 5'-Deoxyadenosine (R12161, EC 2.5.1.147). Catalysed by FO synthase: fbiC (MPSD_44060).
2. 5-Amino-5-(4-hydroxybenzyl)-6-(D-ribitylimino)-5,6-dihydrouracil => 7,8-Didemethyl-8-hydroxy-5-deazariboflavin. 5-Amino-5-(4-hydroxybenzyl)-6-(D-ribitylimino)-5,6-dihydrouracil + S-Adenosyl-L-methionine <=> 7,8-Didemethyl-8-hydroxy-5-deazariboflavin + Ammonia + L-Methionine + 5'-Deoxyadenosine (R12162, EC 4.3.1.32). Catalysed by FO synthase: fbiC.
3. New starting compound: (2S)-2-Phospholactate => (2S)-Lactyl-2-diphospho-5'-guanosine. (2S)-2-Phospholactate + GTP <=> (2S)-Lactyl-2-diphospho-5'-guanosine + Diphosphate (R09397, EC 2.7.7.68). Catalysed by 2-phospho-L-lactate/phosphoenolpyruvate guanylyltransferase: cofC (MPSD_41090).
4. (2S)-Lactyl-2-diphospho-5'-guanosine + 7,8-Didemethyl-8-hydroxy-5-deazariboflavin => Coenzyme F420-0. 7,8-Didemethyl-8-hydroxy-5-deazariboflavin + (2S)-Lactyl-2-diphospho-5'-guanosine <=> Coenzyme F420-0 + GMP (R09398, EC 2.7.8.28). Catalysed by LPPG:FO 2-phospho-L-lactate transferase: cofD (MPSD_14590).
5. Coenzyme F420-0 => Coenzyme F420-1. Coenzyme F420-0 + GTP + L-Glutamate <=> Coenzyme F420-1 + GDP + Orthophosphate (R09399, EC 6.3.2.31). Catalysed by dehydro coenzyme F420 reductase / coenzyme F420-0:L-glutamate ligase / coenzyme F420-1:gamma-L-glutamate ligase: fbiB (MPSD_14580).
6. Coenzyme F420-1 => Coenzyme F420. Coenzyme F420-1 + GTP + L-Glutamate <=> Coenzyme F420 + GDP + Orthophosphate (R09400, EC 6.3.2.34). Catalysed by dehydro coenzyme F420 reductase / coenzyme F420-0:L-glutamate ligase / coenzyme F420-1:gamma-L-glutamate ligase: fbiB.

[Reaction sequence 3 (genes listed for only part of it)]
1. D-Ribulose 5-phosphate + Formaldehyde => D-arabino-Hex-3-ulose 6-phosphate. Reaction R05338. No gene is listed for this step.
2. D-arabino-Hex-3-ulose 6-phosphate => D-Fructose 6-phosphate. Reaction R05339. No gene is listed for this step.
3. D-Fructose 6-phosphate => D-Fructose 1,6-bisphosphate. ATP + D-Fructose 6-phosphate <=> ADP + D-Fructose 1,6-bisphosphate (R00756, EC 2.7.1.11). Catalysed by 6-phosphofructokinase 2: pfkB (MPSD_35570); ATP-dependent phosphofructokinase / diphosphate-dependent phosphofructokinase: MPSD_34870, pfkA (MPSD_41370).
4. D-Fructose 1,6-bisphosphate <=> D-Glyceraldehyde 3-phosphate. D-Fructose 1,6-bisphosphate <=> Glycerone phosphate + D-Glyceraldehyde 3-phosphate (R01068, EC 4.1.2.13). Catalysed by fructose-bisphosphate aldolase, class II: fba (MPSD_07800).

[Further reactions]
- Glycine => L-Serine. 5,10-Methylenetetrahydrofolate + Glycine + H2O <=> Tetrahydrofolate + L-Serine (R00945, EC 2.1.2.1). Catalysed by glycine hydroxymethyltransferase: glyA1 (MPSD_45170), glyA2 (MPSD_53950).
- 2-Phospho-D-glycerate <=> Phosphoenolpyruvate. 2-Phospho-D-glycerate <=> Phosphoenolpyruvate + H2O (R00658, EC 4.2.1.11). Catalysed by enolase 1/2/3: eno (MPSD_46090).
- Phosphoenolpyruvate => Oxaloacetate. Orthophosphate + Oxaloacetate <=> H2O + Phosphoenolpyruvate + CO2 (R00345, EC 4.1.1.31). Catalysed by phosphoenolpyruvate carboxylase: ppc (MPSD_22760).
- Oxaloacetate => (S)-Malate. (S)-Malate + NAD+ <=> Oxaloacetate + NADH + H+ (R00342, EC 1.1.1.37). Catalysed by malate dehydrogenase: mdh (MPSD_16650).
- Acetate <=> Acetyl phosphate. ATP + Acetate <=> ADP + Acetyl phosphate (R00315, EC 2.7.2.1). Catalysed by acetate kinase: ackA (MPSD_08260).
- Acetyl phosphate <=> Acetyl-CoA. Acetyl-CoA + Orthophosphate <=> CoA + Acetyl phosphate (R00230, EC 2.3.1.8). Catalysed by phosphate acetyltransferase: pta (MPSD_08250).
- Acetate <=> Acetyl-CoA. ATP + Acetate + CoA <=> AMP + Diphosphate + Acetyl-CoA (R00235, EC 6.2.1.1). Catalysed by acetyl-CoA synthetase: acsA (MPSD_03170), MPSD_35640.
- (2R)-3-Sulfolactate => 3-Sulfopyruvate. (2R)-3-Sulfolactate + NAD+ <=> 3-Sulfopyruvate + NADH + H+ (R07136, EC 1.1.1.37). Catalysed by malate dehydrogenase: mdh.
- D-Fructose 1,6-bisphosphate => D-Fructose 6-phosphate. D-Fructose 1,6-bisphosphate + H2O <=> D-Fructose 6-phosphate + Orthophosphate (R00762, EC 3.1.3.11). Catalysed by fructose-1,6-bisphosphatase II: glpX (MPSD_45080).
- Methane => Methanol. Methane + Oxygen + NADH + H+ <=> Methanol + NAD+ + H2O (R01142, EC 1.14.13.25). Catalysed by methane monooxygenase regulatory protein B: MPSD_01240.
- L-Serine => 5,10-Methylenetetrahydromethanopterin. L-Serine + 5,6,7,8-Tetrahydromethanopterin <=> 5,10-Methylenetetrahydromethanopterin + Glycine + H2O (R09099, EC 2.1.2.1). Catalysed by glycine hydroxymethyltransferase: glyA1, glyA2.
- 2-Phospho-D-glycerate <=> 3-Phospho-D-glycerate (R01518, EC 5.4.2.11). Catalysed by 2,3-bisphosphoglycerate-dependent phosphoglycerate mutase: gpmA (MPSD_09400).
- Phosphoenolpyruvate => Enolpyruvoyl-2-diphospho-5'-guanosine. Phosphoenolpyruvate + GTP <=> Enolpyruvoyl-2-diphospho-5'-guanosine + Diphosphate (R12646, EC 2.7.7.105). Catalysed by 2-phospho-L-lactate/phosphoenolpyruvate guanylyltransferase: cofC.
- Enolpyruvoyl-2-diphospho-5'-guanosine + 7,8-Didemethyl-8-hydroxy-5-deazariboflavin => Dehydro coenzyme F420-0. Enolpyruvoyl-2-diphospho-5'-guanosine + 7,8-Didemethyl-8-hydroxy-5-deazariboflavin <=> GMP + Dehydro coenzyme F420-0 (R12648, EC 2.7.8.28). Catalysed by LPPG:FO 2-phospho-L-lactate transferase: cofD.
- Dehydro coenzyme F420-0 => Coenzyme F420-0. Coenzyme F420-0 + FMN <=> Dehydro coenzyme F420-0 + Reduced FMN (R12720, EC 1.3.8.17). Catalysed by dehydro coenzyme F420 reductase / coenzyme F420-0:L-glutamate ligase / coenzyme F420-1:gamma-L-glutamate ligase: fbiB.
- Formate => CO2. Formate + NAD+ <=> H+ + CO2 + NADH (R00519, EC 1.17.1.9). Catalysed by formate dehydrogenase major subunit: MPSD_02770; formate dehydrogenase iron-sulfur subunit: MPSD_02750.
- Pyruvate => Phosphoenolpyruvate. ATP + Pyruvate + H2O <=> AMP + Phosphoenolpyruvate + Orthophosphate (R00199, EC 2.7.9.2). Catalysed by pyruvate, water dikinase: MPSD_34860.
- S-(Hydroxymethyl)glutathione => S-Formylglutathione. S-(Hydroxymethyl)glutathione + NAD+ <=> S-Formylglutathione + NADH + H+ (R06983, EC 1.1.1.284). Catalysed by S-(hydroxymethyl)glutathione dehydrogenase / alcohol dehydrogenase: adhB (MPSD_51260).

The pathway described above: Methane metabolism - Mycobacterium pseudoshottsii
KEGG pathway mpse00680
Class: Metabolism > Energy metabolism

[Modules complete in this genome]
- Serine biosynthesis, glycerate-3P => serine (M00020)
